# Ttc21b
Organism: Rattus norvegicus (translated from human by orthology)
Evidence: text mining, prediction, high-throughput screens or automatic expansion of pathway diagrams; not curated as such by hand
Identifier: A0A8I6GBB8

Text-mined or predicted regulation:
1. Transcription factors without a cited paper, each regulates transcription of Ttc21b: A0A8I5ZMQ8 [HOCOMOCO, JASPAR, PAZAR, DoRothEA confidence C]; A6IHU9, E2f4, Egr1, Ets1, Gata2, Gata3, Hnf4a, Tfap2c [PAZAR, DoRothEA confidence D]; Foxa1 [JASPAR, PAZAR, DoRothEA confidence C]; Foxp1 [HOCOMOCO, PAZAR, DoRothEA confidence C]